Nitrogen metabolism in Marinomonas sp. (strain MWYL1)
Subsystem of Path2Models BMID000000141885, a genome-scale metabolic model of Marinomonas sp. (strain MWYL1). It holds 20 reactions and 33 genes.
The model assigns no subsystems; reactions are grouped by the KEGG pathway of their KEGG reaction, so a group may be only a fragment of its pathway. Arrows are two-way because the pipeline did not curate directions.

1. L-Glutamate:ammonia ligase (ADP-forming), EC 6.3.1.2
   H(+) + L-glutamine zwitterion + ADP + phosphate <=> NH4(+) + ATP + L-glutamate  (intracellular)
   Genes: Mmwyl1_0736 or Mmwyl1_3517 or Mmwyl1_3524 or Mmwyl1_3795 or MetaCyc_GHKD_738_MONOMER

2. L-Glutamate:NADP+ oxidoreductase (transaminating), EC 1.4.1.13
   H(+) + 2-oxoglutarate + L-glutamine zwitterion + NADPH <=> NADP(+) + 2 L-glutamate  (intracellular)
   Genes: Mmwyl1_4113 or Mmwyl1_4114 or Mmwyl1_1110 or Mmwyl1_1895 or Mmwyl1_3552 or Mmwyl1_4445 or MetaCyc_GHKD_4210_MONOMER

3. L-glutamate:NAD+ oxidoreductase (transaminating), EC 1.4.1.14
   H(+) + NADH(2-) + 2-oxoglutarate + L-glutamine zwitterion <=> NAD(+) + 2 L-glutamate  (intracellular)
   Genes: Mmwyl1_4113 or Mmwyl1_4114 or Mmwyl1_1110 or Mmwyl1_1895 or Mmwyl1_3552 or Mmwyl1_4445 or MetaCyc_GHKD_4210_MONOMER

4. L-glutamate:NAD+ oxidoreductase (deaminating), EC 1.4.1.2, 1.4.1.3, 1.4.1.4
   H2O + NAD(+) + L-glutamate <=> H(+) + NADH(2-) + NH4(+) + 2-oxoglutarate  (intracellular)
   Genes: Mmwyl1_1110 or Mmwyl1_1895 or Mmwyl1_3552 or Mmwyl1_4113 or Mmwyl1_4114 or Mmwyl1_4445 or MetaCyc_GHKD_1120_MONOMER

5. L-Glutamate:NADP+ oxidoreductase (deaminating), EC 1.4.1.13, 1.4.1.2, 1.4.1.3, 1.4.1.4
   H2O + NADP(+) + L-glutamate <=> H(+) + NH4(+) + 2-oxoglutarate + NADPH  (intracellular)
   Genes: Mmwyl1_1895 or Mmwyl1_1110 or Mmwyl1_3552 or Mmwyl1_4113 or Mmwyl1_4114 or Mmwyl1_4445 or MetaCyc_GHKD_4210_MONOMER or MetaCyc_GHKD_1918_MONOMER

6. L-glutamate:ferredoxin oxidoreductase (transaminating), EC 1.4.7.1
   2 H(+) + 2 reduced ferredoxin + 2-oxoglutarate + L-glutamine zwitterion <=> 2 oxidized ferredoxin + 2 L-glutamate  (intracellular)
   Genes: MetaCyc_GHKD_4210_MONOMER or MetaCyc_GHKD_4211_MONOMER

7. nitrite:ferredoxin oxidoreductase, EC 1.7.7.2
   nitrite + 2 oxidized ferredoxin + H2O <=> 2 reduced ferredoxin + nitrate  (intracellular)
   Genes: Mmwyl1_2813

8. Ammonia:ferredoxin oxidoreductase, EC 1.7.7.1
   7 H(+) + nitrite + 6 reduced ferredoxin <=> NH4(+) + 6 oxidized ferredoxin + 2 H2O  (intracellular)
   Genes: Mmwyl1_2814 or Mmwyl1_2815 or Mmwyl1_2816

9. NIRBD-RXN.c, EC 1.6.6.-, 1.7.1.4
   5 H(+) + 3 NADH(2-) + nitrite <=> NH4(+) + 2 H2O + 3 NAD(+)  (intracellular)
   Genes: Mmwyl1_2814 or Mmwyl1_2815 or Mmwyl1_2816

10. nitrite:NAD+ oxidoreductase, EC 1.17.3.2, 1.7.1.1, 1.7.1.2
   H(+) + NADH(2-) + nitrate <=> nitrite + H2O + NAD(+)  (intracellular)
   Genes: Mmwyl1_2813

11. nitrite:acceptor oxidoreductase, EC 1.7.99.4
   nitrite + H2O + an oxidized electron acceptor <=> nitrate + AH2  (intracellular)
   Genes: Mmwyl1_2813

12. nitrite:NADP+ oxidoreductase, EC 1.7.1.1, 1.7.1.2, 1.7.1.3
   H(+) + nitrate + NADPH <=> nitrite + H2O + NADP(+)  (intracellular)
   Genes: Mmwyl1_2813

13. Nitrite reductase (NAD(P)H), EC 1.7.1.4
   5 H(+) + nitrite + 3 NADPH <=> NH4(+) + 2 H2O + 3 NADP(+)  (intracellular)
   Genes: Mmwyl1_2814 or Mmwyl1_2815 or Mmwyl1_2816 or MetaCyc_GHKD_2876_MONOMER or MetaCyc_GHKD_2877_MONOMER

14. ammonia:ferricytochrome-c oxidoreductase, EC 1.7.2.2
   6 H(+) + nitrite + 6 ferrocytochrome c <=> NH4(+) + 2 H2O + 6 ferricytochrome c  (intracellular)
   Genes: Mmwyl1_2814 or Mmwyl1_2815 or Mmwyl1_2816

15. Carbon-dioxide:ammonia ligase (ADP-forming,carbamate-phosphorylating), EC 6.3.4.16
   3 H(+) + carbamoyl phosphate(2-) + 2 ADP + phosphate <=> CO(2) + NH4(+) + H2O + 2 ATP  (intracellular)
   Genes: MetaCyc_GHKD_4132_MONOMER

16. carbonate hydro-lyase (carbon-dioxide-forming), EC 1.6.5.4, 4.2.1.1
   H(+) + bicarbonate <=> CO(2) + H2O  (intracellular)
   Genes: Mmwyl1_1754 or MetaCyc_GHKD_902_MONOMER or MetaCyc_GHKD_1771_MONOMER or MetaCyc_GHKD_2324_MONOMER or MetaCyc_GHKD_3794_MONOMER

17. Cyanate C-N-lyase, EC 4.2.1.104
   H(+) + CO(2) + carbamate <=> H(+) + isocyanic acid + bicarbonate  (intracellular)
   Genes: Mmwyl1_3729

18. carbamate hydro-lyase, EC 3.5.1.110, 4.2.1.104
   2 H(+) + carbamate <=> CO(2) + NH4(+)  (intracellular)

19. Nitrile aminohydrolase, EC 3.5.5.1, 3.5.5.2, 3.5.5.5, 3.5.5.7
   2 H2O + a nitrile <=> NH4(+) + fatty acid anion  (intracellular)
   Genes: MetaCyc_GHKD_1966_MONOMER or MetaCyc_GHKD_2901_MONOMER or MetaCyc_GHKD_3195_MONOMER or MetaCyc_GHKD_3740_MONOMER

20. ethylnitronate:oxygen 2-oxidoreductase (nitrite-forming), EC 1.13.12.16
   H(+) + nitrite + H2O + flavin mononucleotide + acetaldehyde <=> FMNH2 + nitroethane + dioxygen  (intracellular)
   Genes: Mmwyl1_2656

Genes: Mmwyl1_4113, Mmwyl1_4114, Mmwyl1_1110, Mmwyl1_1895, Mmwyl1_3552, Mmwyl1_4445, MetaCyc_GHKD_4210_MONOMER, MetaCyc_GHKD_1120_MONOMER, MetaCyc_GHKD_1918_MONOMER, Mmwyl1_0736, Mmwyl1_3517, Mmwyl1_3524, Mmwyl1_3795, MetaCyc_GHKD_738_MONOMER, Mmwyl1_2813, Mmwyl1_2656, Mmwyl1_2814, Mmwyl1_2815, Mmwyl1_2816, MetaCyc_GHKD_2876_MONOMER, MetaCyc_GHKD_2877_MONOMER, Mmwyl1_1754, MetaCyc_GHKD_902_MONOMER, MetaCyc_GHKD_1771_MONOMER, MetaCyc_GHKD_2324_MONOMER, MetaCyc_GHKD_3794_MONOMER, Mmwyl1_3729, MetaCyc_GHKD_4211_MONOMER, MetaCyc_GHKD_4132_MONOMER, MetaCyc_GHKD_1966_MONOMER, MetaCyc_GHKD_2901_MONOMER, MetaCyc_GHKD_3195_MONOMER, MetaCyc_GHKD_3740_MONOMER